Lipoprotein biosynthesis (signal peptide cleavage) in Egibacter rhizosphaerae

Class: Protein modification. Proteins placed by automatic annotation (unreviewed entries).

Other members. Genes: lspA (ER308_00060, A0A411YA85)
